3-deoxy-D-manno-octulosonate biosynthesis in Pasteurella felis

Class: Carbohydrate biosynthesis. Proteins placed by automatic annotation (unreviewed entries).

Sub-pathway: 3-deoxy-D-manno-octulosonate from D-ribulose 5-phosphate
Step 2 of 3: 3-deoxy-8-phosphooctulonate synthase (EC 2.5.1.55). Genes: kdsA (B0188_08885, A0A1T0AWG5)
  D-arabinose 5-phosphate + phosphoenolpyruvate + H2O = 3-deoxy-alpha-D-manno-2-octulosonate-8-phosphate + phosphate [RHEA:14053]
